Glutathione metabolism in Parabacteroides distasonis ERR1022415
Subsystem of AGORA2 Parabacteroides distasonis ERR1022415, a genome-scale metabolic model of Parabacteroides distasonis ERR1022415, version 2.01. It holds 4 reactions and 6 genes.
Reactions are grouped by the subsystem they have in other AGORA2 strains.

1. Alanyl Aminopeptidase (Cys-Gly), EC 3.4.11.1, 3.4.11.2, 3.4.11.23, 3.4.13.-, 3.4.13.18
   L-cysteinylglycine + H2O => L-cysteine + Glycine  (cytoplasm)
   Genes: ERR1022415.contigs.RAST.CDS.2918 or ERR1022415.contigs.RAST.CDS.3341 or ERR1022415.contigs.RAST.CDS.1365 or ERR1022415.contigs.RAST.CDS.387 or ERR1022415.contigs.RAST.CDS.4603 or ERR1022415.contigs.RAST.CDS.2486 or ERR1022415.contigs.RAST.CDS.2486

2. Gamma-Glutamylcysteine Synthetase, EC 6.3.2.2
   ATP + L-cysteine + L-glutamate => ADP + gamma-L-Glutamyl-L-cysteine + H+ + phosphate  (cytoplasm)

3. Glutathione Synthetase, EC 6.3.2.3
   ATP + gamma-L-Glutamyl-L-cysteine + Glycine => ADP + Reduced glutathione + H+ + phosphate  (cytoplasm)

4. Gamma-glutamyltransferase, EC 2.3.2.2
   L-cysteinylglycine + L-glutamate => Reduced glutathione + H2O  (cytoplasm)

Genes: ERR1022415.contigs.RAST.CDS.2918, ERR1022415.contigs.RAST.CDS.3341, ERR1022415.contigs.RAST.CDS.1365, ERR1022415.contigs.RAST.CDS.387, ERR1022415.contigs.RAST.CDS.4603, ERR1022415.contigs.RAST.CDS.2486